Fructose and mannose metabolism - Thalassospira xiamenensis
KEGG pathway txi00051
Organism: Thalassospira xiamenensis (Prokaryotes > Bacteria > Alphaproteobacteria > Thalassospira)
Genes are placed on KEGG's reference pathway by orthology. The organism may not use every step.
Class: Metabolism > Carbohydrate metabolism

[GDP-Man biosynthesis, Fru-6P => GDP-Man (module M01000, complete in this genome)]
(1) D-Fructose 6-phosphate <=> D-Mannose 6-phosphate. D-Mannose 6-phosphate <=> D-Fructose 6-phosphate (R00772, EC 5.3.1.8). Catalysed by mannose-1-phosphate guanylyltransferase / mannose-6-phosphate isomerase: TH3_16690.
(2) D-Mannose 6-phosphate <=> D-Mannose 1-phosphate (R01818, EC 5.4.2.8). Catalysed by phosphomannomutase: TH3_12065.
(3) D-Mannose 1-phosphate => GDP-mannose. GTP + D-Mannose 1-phosphate <=> Diphosphate + GDP-mannose (R00885, EC 2.7.7.13). Catalysed by mannose-1-phosphate guanylyltransferase / mannose-6-phosphate isomerase: TH3_16690.

[GDP-L-Fuc biosynthesis, GDP-Man => GDP-L-Fuc (module M01016, complete in this genome)]
(1) GDP-mannose => GDP-4-dehydro-6-deoxy-D-mannose. GDP-mannose <=> GDP-4-dehydro-6-deoxy-D-mannose + H2O (R00888, EC 4.2.1.47). Catalysed by GDPmannose 4,6-dehydratase: TH3_00085.
(2) GDP-4-dehydro-6-deoxy-D-mannose => GDP-L-fucose. GDP-L-fucose + NADP+ <=> GDP-4-dehydro-6-deoxy-D-mannose + NADPH + H+ (R05692, EC 1.1.1.271). Catalysed by GDP-L-fucose synthase: TH3_00080.

[Further reactions]
D-Fructose => D-Fructose 6-phosphate. ATP + D-Fructose <=> ADP + D-Fructose 6-phosphate (R00760, EC 2.7.1.4). Catalysed by fructokinase: TH3_10775.
D-Fructose 6-phosphate => D-Fructose 1,6-bisphosphate. ATP + D-Fructose 6-phosphate <=> ADP + D-Fructose 1,6-bisphosphate (R00756, EC 2.7.1.11). Catalysed by ATP-dependent phosphofructokinase / diphosphate-dependent phosphofructokinase: TH3_14620.
D-Fructose 1,6-bisphosphate => D-Fructose 6-phosphate. D-Fructose 1,6-bisphosphate + H2O <=> D-Fructose 6-phosphate + Orthophosphate (R00762, EC 3.1.3.11). Catalysed by fructose-1,6-bisphosphatase II / sedoheptulose-1,7-bisphosphatase: glpX (TH3_08045).
D-Fructose 6-phosphate <=> D-Fructose 1,6-bisphosphate. Diphosphate + D-Fructose 6-phosphate <=> Orthophosphate + D-Fructose 1,6-bisphosphate (R00764, EC 2.7.1.90). Catalysed by ATP-dependent phosphofructokinase / diphosphate-dependent phosphofructokinase: TH3_14620.
D-Fructose 1,6-bisphosphate <=> D-Glyceraldehyde 3-phosphate. D-Fructose 1,6-bisphosphate <=> Glycerone phosphate + D-Glyceraldehyde 3-phosphate (R01068, EC 4.1.2.13). Catalysed by fructose-bisphosphate aldolase, class II: TH3_09600.
D-Glyceraldehyde 3-phosphate <=> Glycerone phosphate (R01015, EC 5.3.1.1). Catalysed by triosephosphate isomerase (TIM): TH3_10355.
D-Fructose 1-phosphate <=> Glycerone phosphate + D-Glyceraldehyde (R02568, EC 4.1.2.13). Catalysed by fructose-bisphosphate aldolase, class II: TH3_09600.
D-Mannose => D-Mannose 6-phosphate. Protein N(pi)-phospho-L-histidine + D-Mannose <=> Protein histidine + D-Mannose 6-phosphate (R02630, EC 2.7.1.191). Catalysed by mannose PTS system EIIA component: TH3_00345.
2-(alpha-D-Mannosyl)-3-phosphoglycerate => 2-O-(alpha-D-Mannosyl)-D-glycerate. 2-(alpha-D-Mannosyl)-3-phosphoglycerate + H2O <=> 2-O-(alpha-D-Mannosyl)-D-glycerate + Orthophosphate (R05790, EC 3.1.3.70). Catalysed by mannosyl-3-phosphoglycerate phosphatase: TH3_11210.
D-Allose 6-phosphate <=> D-Allulose 6-phosphate (R09030, EC 5.3.1.6). Catalysed by ribose 5-phosphate isomerase B: TH3_10025.

[Modules complete in this genome]
GDP-L-Fuc biosynthesis, GDP-Man => GDP-L-Fuc (M01016)
GDP-Man biosynthesis, Fru-6P => GDP-Man (M01000)
